Peroxisome - Stenotrophomonas oahuensis
KEGG pathway sou04146
Organism: Stenotrophomonas oahuensis (Prokaryotes > Bacteria > other Gammaproteobacteria > Stenotrophomonas)
Derived from the reference map by orthology, which does not show that the pathway is active here.
Class: Cellular Processes > Transport and catabolism

## Genes
* PDM29_16245: long-chain fatty acid--CoA ligase [K01897; EC 6.2.1.3]
* nudC (PDM29_05310): (GenBank) NAD(+) diphosphatase [K03426; EC 3.6.1.22]
* PDM29_05235: NADP-dependent isocitrate dehydrogenase [K00031; EC 1.1.1.42]
* PDM29_16155: hydroxymethylglutaryl-CoA lyase [K01640; EC 4.1.3.4]
* PDM29_18095: hydroxymethylglutaryl-CoA lyase [K01640; EC 4.1.3.4]
* PDM29_01920: catalase [K03781; EC 1.11.1.6]
* PDM29_08915: catalase family peroxidase [K03781; EC 1.11.1.6]
* PDM29_07945: superoxide dismutase family protein [K04565; EC 1.15.1.1]
* PDM29_07950: superoxide dismutase family protein [K04565; EC 1.15.1.1]
* PDM29_14420: superoxide dismutase [K04564; EC 1.15.1.1]
* PDM29_20430: superoxide dismutase [K04564; EC 1.15.1.1]
